A KEGG organism pathway
Organism: Phyllobacterium zundukense (Prokaryotes > Bacteria > Alphaproteobacteria > Phyllobacterium)
Genes are placed on KEGG's reference pathway by orthology. The organism may not use every step.

Reaction sequence 1:
1) Pyruvate + Thiamin diphosphate => 2-(alpha-Hydroxyethyl)thiamine diphosphate. Pyruvate + Thiamin diphosphate <=> 2-(alpha-Hydroxyethyl)thiamine diphosphate + CO2 (R00014, EC 1.2.4.1). Catalysed by pyruvate dehydrogenase E1 component subunit alpha: BLM14_08400; pyruvate dehydrogenase E1 component subunit beta: BLM14_08405.
2) 2-(alpha-Hydroxyethyl)thiamine diphosphate + Enzyme N6-(lipoyl)lysine <=> [Dihydrolipoyllysine-residue acetyltransferase] S-acetyldihydrolipoyllysine + Thiamin diphosphate (R03270, EC 1.2.4.1). Catalysed by pyruvate dehydrogenase E1 component subunit alpha: BLM14_08400; pyruvate dehydrogenase E1 component subunit beta: BLM14_08405.
3) [Dihydrolipoyllysine-residue acetyltransferase] S-acetyldihydrolipoyllysine => Acetyl-CoA + Enzyme N6-(dihydrolipoyl)lysine. Acetyl-CoA + Enzyme N6-(dihydrolipoyl)lysine <=> CoA + [Dihydrolipoyllysine-residue acetyltransferase] S-acetyldihydrolipoyllysine (R02569, EC 2.3.1.12). Catalysed by pyruvate dehydrogenase E2 component (dihydrolipoyllysine-residue acetyltransferase): BLM14_08410.
* Alternative to steps 1-3: Pyruvate => Acetyl-CoA. Pyruvate + CoA + NAD+ <=> Acetyl-CoA + CO2 + NADH + H+ (R00209, EC 1.2.1.104). Catalysed by pyruvate dehydrogenase E1 component subunit alpha: BLM14_08400; pyruvate dehydrogenase E1 component subunit beta: BLM14_08405; dihydrolipoyl dehydrogenase: BLM14_07855, BLM14_08420, BLM14_19235; pyruvate dehydrogenase E2 component (dihydrolipoyllysine-residue acetyltransferase): BLM14_08410.
4) Enzyme N6-(dihydrolipoyl)lysine <=> Enzyme N6-(lipoyl)lysine. Enzyme N6-(dihydrolipoyl)lysine + NAD+ <=> Enzyme N6-(lipoyl)lysine + NADH + H+ (R07618, EC 1.8.1.4). Catalysed by dihydrolipoyl dehydrogenase: BLM14_07855, BLM14_08420, BLM14_19235.

Reaction sequence 2:
1) Octanoyl-[acp] => [Lipoyl-carrier protein E2]-N6-octanoyl-L-lysine. Octanoyl-[acp] + Lipoyl-carrier protein E2 <=> [Lipoyl-carrier protein E2]-N6-octanoyl-L-lysine + Acyl-carrier protein (R12427, EC 2.3.1.181). Catalysed by lipoyl(octanoyl) transferase: BLM14_07880.
2) [Lipoyl-carrier protein E2]-N6-octanoyl-L-lysine => Enzyme N6-(dihydrolipoyl)lysine. [Lipoyl-carrier protein E2]-N6-octanoyl-L-lysine + [Fe-S] cluster scaffold protein carrying a [4Fe-4S]2+ cluster + 2 S-Adenosyl-L-methionine + 2 Reduced [2Fe-2S] ferredoxin + 8 H+ <=> Enzyme N6-(dihydrolipoyl)lysine + [Fe-S] cluster scaffold protein + 2 Hydrogen sulfide + 4 Fe2+ + 2 L-Methionine + 2 5'-Deoxyadenosine + 2 Oxidized [2Fe-2S] ferredoxin (R12423, EC 2.8.1.8). Catalysed by lipoyl synthase: BLM14_08435.
3) From the substrate of step 1: Octanoyl-[acp] => [Glycine cleavage system H]-N6-octanoyl-L-lysine. Octanoyl-[acp] + Glycine cleavage system H <=> [Glycine cleavage system H]-N6-octanoyl-L-lysine + Acyl-carrier protein (R12428, EC 2.3.1.181). Catalysed by lipoyl(octanoyl) transferase: BLM14_07880.
4) [Glycine cleavage system H]-N6-octanoyl-L-lysine => Dihydrolipoylprotein. [Glycine cleavage system H]-N6-octanoyl-L-lysine + [Fe-S] cluster scaffold protein carrying a [4Fe-4S]2+ cluster + 2 S-Adenosyl-L-methionine + 2 Reduced [2Fe-2S] ferredoxin + 8 H+ <=> Dihydrolipoylprotein + [Fe-S] cluster scaffold protein + 2 Hydrogen sulfide + 4 Fe2+ + 2 L-Methionine + 2 5'-Deoxyadenosine + 2 Oxidized [2Fe-2S] ferredoxin (R12424, EC 2.8.1.8). Catalysed by lipoyl synthase: BLM14_08435.

Reaction sequence 3:
1) Glycine + Lipoylprotein <=> [Protein]-S8-aminomethyldihydrolipoyllysine + CO2 (R03425, EC 1.4.4.2). Catalysed by glycine cleavage system P protein (glycine dehydrogenase): BLM14_23375.
2) [Protein]-S8-aminomethyldihydrolipoyllysine + Tetrahydrofolate <=> Dihydrolipoylprotein + 5,10-Methylenetetrahydrofolate + Ammonia (R04125, EC 2.1.2.10). Catalysed by glycine cleavage system T protein (aminomethyltransferase): BLM14_23385, BLM14_27200.
3) Dihydrolipoylprotein <=> Lipoylprotein. Dihydrolipoylprotein + NAD+ <=> Lipoylprotein + NADH + H+ (R03815, EC 1.8.1.4). Catalysed by dihydrolipoyl dehydrogenase: BLM14_07855, BLM14_08420, BLM14_19235.
4) From the substrate of step 2: Glycine + Tetrahydrofolate => Ammonia + 5,10-Methylenetetrahydrofolate. Glycine + Tetrahydrofolate + NAD+ <=> 5,10-Methylenetetrahydrofolate + Ammonia + CO2 + NADH + H+ (R01221, EC 1.4.1.27). Catalysed by glycine cleavage system P protein (glycine dehydrogenase): BLM14_23375; dihydrolipoyl dehydrogenase: BLM14_07855, BLM14_08420, BLM14_19235; glycine cleavage system T protein (aminomethyltransferase): BLM14_23385, BLM14_27200; glycine cleavage system H protein: BLM14_23380.

Further reactions:
* Links Enzyme N6-(dihydrolipoyl)lysine + 2-Methylpropanoyl-CoA and [Dihydrolipoyllysine-residue (2-methylpropanoyl)transferase] S-(2-methylpropanoyl)dihydrolipoyllysine. 2-Methylpropanoyl-CoA + Enzyme N6-(dihydrolipoyl)lysine <=> CoA + [Dihydrolipoyllysine-residue (2-methylpropanoyl)transferase] S-(2-methylpropanoyl)dihydrolipoyllysine (R02662, EC 2.3.1.168). Catalysed by 2-oxoisovalerate dehydrogenase E2 component (dihydrolipoyl transacylase): BLM14_07850.
* Links Enzyme N6-(dihydrolipoyl)lysine + (S)-2-Methylbutanoyl-CoA and [Dihydrolipoyllysine-residue (2-methylpropanoyl)transferase] S-(2-methylbutanoyl)dihydrolipoyllysine. (S)-2-Methylbutanoyl-CoA + Enzyme N6-(dihydrolipoyl)lysine <=> CoA + [Dihydrolipoyllysine-residue (2-methylpropanoyl)transferase] S-(2-methylbutanoyl)dihydrolipoyllysine (R03174, EC 2.3.1.168). Catalysed by 2-oxoisovalerate dehydrogenase E2 component (dihydrolipoyl transacylase): BLM14_07850.
* Links Enzyme N6-(dihydrolipoyl)lysine + 3-Methylbutanoyl-CoA and [Dihydrolipoyllysine-residue (2-methylpropanoyl)transferase] S-(3-methylbutanoyl)dihydrolipoyllysine. 3-Methylbutanoyl-CoA + Enzyme N6-(dihydrolipoyl)lysine <=> CoA + [Dihydrolipoyllysine-residue (2-methylpropanoyl)transferase] S-(3-methylbutanoyl)dihydrolipoyllysine (R04097, EC 2.3.1.168). Catalysed by 2-oxoisovalerate dehydrogenase E2 component (dihydrolipoyl transacylase): BLM14_07850.
* 2-Oxoglutarate + Thiamin diphosphate => 3-Carboxy-1-hydroxypropyl-ThPP. 2-Oxoglutarate + Thiamin diphosphate <=> 3-Carboxy-1-hydroxypropyl-ThPP + CO2 (R00621, EC 1.2.4.2). Catalysed by 2-oxoglutarate dehydrogenase E1 component: BLM14_19210.
* 3-Carboxy-1-hydroxypropyl-ThPP + Enzyme N6-(lipoyl)lysine <=> [Dihydrolipoyllysine-residue succinyltransferase] S-succinyldihydrolipoyllysine + Thiamin diphosphate (R03316, EC 1.2.4.2). Catalysed by 2-oxoglutarate dehydrogenase E1 component: BLM14_19210.
* Links Thiamin diphosphate + 3-Methyl-2-oxobutanoic acid and 2-Methyl-1-hydroxypropyl-ThPP. 3-Methyl-2-oxobutanoic acid + Thiamin diphosphate <=> 2-Methyl-1-hydroxypropyl-ThPP + CO2 (R07599, EC 1.2.4.4). Catalysed by 2-oxoisovalerate dehydrogenase E1 component subunit alpha: BLM14_07840; 2-oxoisovalerate dehydrogenase E1 component subunit beta: BLM14_07845.
* Links 2-Methyl-1-hydroxypropyl-ThPP + Enzyme N6-(lipoyl)lysine and Thiamin diphosphate + [Dihydrolipoyllysine-residue (2-methylpropanoyl)transferase] S-(2-methylpropanoyl)dihydrolipoyllysine. 2-Methyl-1-hydroxypropyl-ThPP + Enzyme N6-(lipoyl)lysine <=> [Dihydrolipoyllysine-residue (2-methylpropanoyl)transferase] S-(2-methylpropanoyl)dihydrolipoyllysine + Thiamin diphosphate (R07600, EC 1.2.4.4). Catalysed by 2-oxoisovalerate dehydrogenase E1 component subunit alpha: BLM14_07840; 2-oxoisovalerate dehydrogenase E1 component subunit beta: BLM14_07845.
* Links Thiamin diphosphate + 4-Methyl-2-oxopentanoate and 3-Methyl-1-hydroxybutyl-ThPP. 4-Methyl-2-oxopentanoate + Thiamin diphosphate <=> 3-Methyl-1-hydroxybutyl-ThPP + CO2 (R07601, EC 1.2.4.4). Catalysed by 2-oxoisovalerate dehydrogenase E1 component subunit alpha: BLM14_07840; 2-oxoisovalerate dehydrogenase E1 component subunit beta: BLM14_07845.
* Links 3-Methyl-1-hydroxybutyl-ThPP + Enzyme N6-(lipoyl)lysine and Thiamin diphosphate + [Dihydrolipoyllysine-residue (2-methylpropanoyl)transferase] S-(3-methylbutanoyl)dihydrolipoyllysine. 3-Methyl-1-hydroxybutyl-ThPP + Enzyme N6-(lipoyl)lysine <=> [Dihydrolipoyllysine-residue (2-methylpropanoyl)transferase] S-(3-methylbutanoyl)dihydrolipoyllysine + Thiamin diphosphate (R07602, EC 1.2.4.4). Catalysed by 2-oxoisovalerate dehydrogenase E1 component subunit alpha: BLM14_07840; 2-oxoisovalerate dehydrogenase E1 component subunit beta: BLM14_07845.
* Links Thiamin diphosphate + (S)-3-Methyl-2-oxopentanoic acid and 2-Methyl-1-hydroxybutyl-ThPP. (S)-3-Methyl-2-oxopentanoic acid + Thiamin diphosphate <=> 2-Methyl-1-hydroxybutyl-ThPP + CO2 (R07603, EC 1.2.4.4). Catalysed by 2-oxoisovalerate dehydrogenase E1 component subunit alpha: BLM14_07840; 2-oxoisovalerate dehydrogenase E1 component subunit beta: BLM14_07845.
* Links 2-Methyl-1-hydroxybutyl-ThPP + Enzyme N6-(lipoyl)lysine and Thiamin diphosphate + [Dihydrolipoyllysine-residue (2-methylpropanoyl)transferase] S-(2-methylbutanoyl)dihydrolipoyllysine. 2-Methyl-1-hydroxybutyl-ThPP + Enzyme N6-(lipoyl)lysine <=> [Dihydrolipoyllysine-residue (2-methylpropanoyl)transferase] S-(2-methylbutanoyl)dihydrolipoyllysine + Thiamin diphosphate (R07604, EC 1.2.4.4). Catalysed by 2-oxoisovalerate dehydrogenase E1 component subunit alpha: BLM14_07840; 2-oxoisovalerate dehydrogenase E1 component subunit beta: BLM14_07845.
* [Dihydrolipoyllysine-residue succinyltransferase] S-glutaryldihydrolipoyllysine => Enzyme N6-(dihydrolipoyl)lysine + Glutaryl-CoA. Glutaryl-CoA + Enzyme N6-(dihydrolipoyl)lysine <=> CoA + [Dihydrolipoyllysine-residue succinyltransferase] S-glutaryldihydrolipoyllysine (R02571, EC 2.3.1.61). Catalysed by 2-oxoglutarate dehydrogenase E2 component (dihydrolipoamide succinyltransferase): BLM14_19215.
* [Dihydrolipoyllysine-residue succinyltransferase] S-succinyldihydrolipoyllysine => Succinyl-CoA + Enzyme N6-(dihydrolipoyl)lysine. Succinyl-CoA + Enzyme N6-(dihydrolipoyl)lysine <=> CoA + [Dihydrolipoyllysine-residue succinyltransferase] S-succinyldihydrolipoyllysine (R02570, EC 2.3.1.61). Catalysed by 2-oxoglutarate dehydrogenase E2 component (dihydrolipoamide succinyltransferase): BLM14_19215.

This pathway is Lipoic acid metabolism - Phyllobacterium zundukense.
KEGG pathway pht00785
Class: Metabolism > Metabolism of cofactors and vitamins

Modules complete in this genome:
* Glycine cleavage system (M00621)
* Pyruvate oxidation, pyruvate => acetyl-CoA (M00307)
* Lipoic acid biosynthesis, plants and bacteria, octanoyl-ACP => dihydrolipoyl-E2/H (M00881)
